Pathway: Phenylalanine, tyrosine and tryptophan biosynthesis - Pseudoalteromonas sp. MT33b
KEGG pathway psmb00400
Organism: Pseudoalteromonas sp. MT33b (Prokaryotes > Bacteria > other Gammaproteobacteria > Pseudoalteromonas)
Projected from a reference pathway through KEGG orthologs, so not all of it need apply to this organism.
Only part of this genome's gene assignments is listed here.
Class: Metabolism > Amino acid metabolism

## Shikimate pathway, phosphoenolpyruvate + erythrose-4P => chorismate (module M00022, complete in this genome)
Step 1: Phosphoenolpyruvate + D-Erythrose 4-phosphate => 2-Dehydro-3-deoxy-D-arabino-heptonate 7-phosphate. Reaction R01826.
Step 2: 2-Dehydro-3-deoxy-D-arabino-heptonate 7-phosphate => 3-Dehydroquinate. 2-Dehydro-3-deoxy-D-arabino-heptonate 7-phosphate <=> 3-Dehydroquinate + Orthophosphate (R03083, EC 4.2.3.4). Catalysed by 3-dehydroquinate synthase: aroB (H3302_14020).
Step 3: 3-Dehydroquinate <=> 3-Dehydroshikimate. 3-Dehydroquinate <=> 3-Dehydroshikimate + H2O (R03084, EC 4.2.1.10). Catalysed by 3-dehydroquinate dehydratase II: aroQ (H3302_14835).
Step 4: 3-Dehydroshikimate <=> Shikimate. Shikimate + NADP+ <=> 3-Dehydroshikimate + NADPH + H+ (R02413, EC 1.1.1.25). Catalysed by shikimate dehydrogenase: aroE (H3302_00165).
Step 5: Shikimate => Shikimate 3-phosphate. ATP + Shikimate <=> ADP + Shikimate 3-phosphate (R02412, EC 2.7.1.71). Catalysed by shikimate kinase: aroK (H3302_14025).
Step 6: Shikimate 3-phosphate <=> 5-O-(1-Carboxyvinyl)-3-phosphoshikimate. Phosphoenolpyruvate + Shikimate 3-phosphate <=> Orthophosphate + 5-O-(1-Carboxyvinyl)-3-phosphoshikimate (R03460, EC 2.5.1.19). Catalysed by 3-phosphoshikimate 1-carboxyvinyltransferase: aroA (H3302_07415).
Step 7: 5-O-(1-Carboxyvinyl)-3-phosphoshikimate => Chorismate. 5-O-(1-Carboxyvinyl)-3-phosphoshikimate <=> Chorismate + Orthophosphate (R01714, EC 4.2.3.5). Catalysed by chorismate synthase: aroC (H3302_04850).

## Tyrosine biosynthesis, chorismate => HPP => tyrosine (module M00025, partly present)
Step 1: Chorismate <=> Prephenate (R01715, EC 5.4.99.5). Catalysed by chorismate mutase / prephenate dehydrogenase: tyrA (H3302_10575).
Step 2: Prephenate <=> 3-(4-Hydroxyphenyl)pyruvate. Prephenate + NAD+ <=> 3-(4-Hydroxyphenyl)pyruvate + CO2 + NADH + H+ (R01728, EC 1.3.1.12). Catalysed by chorismate mutase / prephenate dehydrogenase: tyrA.
Step 3: 3-(4-Hydroxyphenyl)pyruvate <=> L-Tyrosine. L-Tyrosine + 2-Oxoglutarate <=> 3-(4-Hydroxyphenyl)pyruvate + L-Glutamate (R00734, EC 2.6.1.1, 2.6.1.9). Catalysed by aspartate aminotransferase: H3302_04695; histidinol-phosphate aminotransferase: hisC (H3302_19220).

## Further reactions
* Indoleglycerol phosphate <=> L-Tryptophan. L-Serine + Indoleglycerol phosphate <=> L-Tryptophan + D-Glyceraldehyde 3-phosphate + H2O (R02722, EC 4.2.1.20). Catalysed by tryptophan synthase alpha chain: trpA (H3302_06560); tryptophan synthase beta chain: trpB (H3302_06565).
* Phenylpyruvate <=> L-Phenylalanine. L-Phenylalanine + 2-Oxoglutarate <=> Phenylpyruvate + L-Glutamate (R00694, EC 2.6.1.1, 2.6.1.9). Catalysed by aspartate aminotransferase: H3302_04695; histidinol-phosphate aminotransferase: hisC.
* Indoleglycerol phosphate <=> Indole. Indoleglycerol phosphate <=> Indole + D-Glyceraldehyde 3-phosphate (R02340, EC 4.2.1.20). Catalysed by tryptophan synthase alpha chain: trpA; tryptophan synthase beta chain: trpB.
* Indole => L-Tryptophan. L-Serine + Indole <=> L-Tryptophan + H2O (R00674, EC 4.2.1.20). Catalysed by tryptophan synthase alpha chain: trpA; tryptophan synthase beta chain: trpB.
* L-Phenylalanine => L-Tyrosine. Tetrahydrobiopterin + L-Phenylalanine + Oxygen <=> Dihydrobiopterin + L-Tyrosine + H2O (R01795, EC 1.14.16.1). Catalysed by phenylalanine-4-hydroxylase: H3302_05215.

## Modules complete in this genome
* Shikimate pathway, phosphoenolpyruvate + erythrose-4P => chorismate (M00022)
* Tryptophan biosynthesis, chorismate => tryptophan (M00023)
